Gut microbiome atlas model msp_0199: Histidine metabolism
Organism: Muribaculaceae bacterium sp6 (metagenomic species pangenome msp_0199)
9 reactions.
The model file names no subsystems; reactions are grouped by the subsystem or pathway that their identifiers have in BiGG, VMH, KEGG or MetaCyc, so a group may be only a fragment of its pathway.

1. 1-(5-Phospho-D-ribosyl)-ATP:pyrophosphate phosphoribosyl-transferase, EC 2.4.2.17
   ATP + PRPP -> PPi + Phosphoribosyl-ATP  (cytosol)

2. Phosphoribosyl-ATP pyrophosphohydrolase, EC 3.6.1.31
   H2O + Phosphoribosyl-ATP -> PPi + Phosphoribosyl-AMP  (cytosol)

3. 1-(5-phospho-D-ribosyl)-AMP 1,6-hydrolase, EC 3.5.4.19
   H2O + Phosphoribosyl-AMP <-> phosphoribosylformiminoaicar-phosphate  (cytosol)

4. N-(5'-Phospho-D-ribosylformimino)-5-amino-1-, EC 5.3.1.16
   phosphoribosylformiminoaicar-phosphate <-> phosphoribulosylformimino-AICAR-phosphate  (cytosol)

5. Imidazole-glycerol-3-phosphate synthase, EC 2.4.2.-, 4.1.3.-, 4.3.2.10
   L-Glutamine + phosphoribulosylformimino-AICAR-phosphate -> L-Glutamate + H+ + D-erythro-imidazol-glycerol-phosphate + AICAR  (cytosol)

6. 5-Amino-2-oxopentanoate:2-oxoglutarate aminotransferase, EC 2.6.1.9
   2-Oxoglutarate + L-histidinol-phosphate <-> L-Glutamate + imidazole acetol-phosphate  (cytosol)

7. D-erythro-1-(Imidazol-4-yl)glycerol 3-phosphate hydro-lyase, EC 4.2.1.19
   D-erythro-imidazol-glycerol-phosphate -> H2O + imidazole acetol-phosphate  (cytosol)

8. 4,5-Dihydro-4-oxo-5-imidazolepropanoate hydro-lyase, EC 4.2.1.49
   4-Imidazolone-5-propanoate -> H2O + Urocanate  (cytosol)

9. L-Histidinol-phosphate phosphohydrolase, EC 3.1.3.15
   H2O + L-histidinol-phosphate -> Phosphate + H+ + L-Histidinol  (cytosol)